A KEGG organism pathway
Organism: Anaeromyxobacter sp. Fw109-5 (Prokaryotes > Bacteria > Myxococcota > Anaeromyxobacter)
Derived from the reference map by orthology, which does not show that the pathway is active here.

## Genes
* Anae109_0938: Ku family containing protein [K10979]
* Anae109_1008: Ku family containing protein [K10979]
* Anae109_0832: DNA ligase
* Anae109_0939: DNA ligase
* Anae109_1007: DNA polymerase LigD polymerase domain [K01971; EC 6.5.1.1]
* Anae109_1584: DNA polymerase LigD polymerase domain [K01971; EC 6.5.1.1]
* Anae109_3248: DNA polymerase LigD polymerase domain [K01971; EC 6.5.1.1]

This pathway is Non-homologous end-joining - Anaeromyxobacter sp. Fw109-5.
KEGG pathway afw03450
Class: Genetic Information Processing > Replication and repair
